Organism: Psychrosphaera haliotis. Proteins placed by automatic annotation (unreviewed entries).

Sub-pathway: L-histidine from 5-phospho-alpha-D-ribose 1-diphosphate
Step 1 of 9: ATP phosphoribosyltransferase (EC 2.4.2.17). Genes: hisG (GNP35_04970, A0A6N8FA96)
  1-(5-phospho-beta-D-ribosyl)-ATP + diphosphate = 5-phospho-alpha-D-ribose 1-diphosphate + ATP [RHEA:18473]
Step 3 of 9: phosphoribosyl-AMP cyclohydrolase (EC 3.5.4.19); phosphoribosyl-ATP diphosphatase (EC 3.6.1.31). Genes: hisI (GNP35_02690, A0A6N8FAS5)
  1-(5-phospho-beta-D-ribosyl)-5'-AMP + H2O = 1-(5-phospho-beta-D-ribosyl)-5-[(5-phospho-beta-D-ribosylamino)methylideneamino]imidazole-4-carboxamide [RHEA:20049]
  1-(5-phospho-beta-D-ribosyl)-ATP + H2O = 1-(5-phospho-beta-D-ribosyl)-5'-AMP + diphosphate + H(+) [RHEA:22828]
Step 4 of 9: 1-(5-phosphoribosyl)-5-[(5-phosphoribosylamino)methylideneamino]imidazole-4-carboxamide isomerase (EC 5.3.1.16). Genes: hisA (GNP35_04995, A0A6N8F5Q1)
  1-(5-phospho-beta-D-ribosyl)-5-[(5-phospho-beta-D-ribosylamino)methylideneamino]imidazole-4-carboxamide = 5-[(5-phospho-1-deoxy-D-ribulos-1-ylimino)methylamino]-1-(5-phospho-beta-D-ribosyl)imidazole-4-carboxamide [RHEA:15469]
Step 5 of 9: imidazole glycerol-phosphate synthase (EC 4.3.2.10). Genes: hisF (GNP35_05465, A0A6N8FAH2)
  5-[(5-phospho-1-deoxy-D-ribulos-1-ylimino)methylamino]-1-(5-phospho-beta-D-ribosyl)imidazole-4-carboxamide + L-glutamine = D-erythro-1-(imidazol-4-yl)glycerol 3-phosphate + 5-amino-1-(5-phospho-beta-D-ribosyl)imidazole-4-carboxamide + L-glutamate + H(+) [RHEA:24793]
Step 5 of 9: imidazole glycerol-phosphate synthase (EC 4.3.2.10); glutaminase (EC 3.5.1.2). Genes: hisH (GNP35_04990, A0A6N8F6V9)
  5-[(5-phospho-1-deoxy-D-ribulos-1-ylimino)methylamino]-1-(5-phospho-beta-D-ribosyl)imidazole-4-carboxamide + L-glutamine = D-erythro-1-(imidazol-4-yl)glycerol 3-phosphate + 5-amino-1-(5-phospho-beta-D-ribosyl)imidazole-4-carboxamide + L-glutamate + H(+) [RHEA:24793]
  L-glutamine + H2O = L-glutamate + NH4(+) [RHEA:15889]
Step 6 of 9: imidazoleglycerol-phosphate dehydratase (EC 4.2.1.19); histidinol-phosphatase (EC 3.1.3.15). Genes: hisB (GNP35_04985, A0A6N8F6B3)
  D-erythro-1-(imidazol-4-yl)glycerol 3-phosphate = 3-(imidazol-4-yl)-2-oxopropyl phosphate + H2O [RHEA:11040]
  L-histidinol phosphate + H2O = L-histidinol + phosphate [RHEA:14465]
Step 7 of 9: histidinol-phosphate transaminase (EC 2.6.1.9). Genes: hisC (GNP35_04980, A0A6N8FAW3)
  L-histidinol phosphate + 2-oxoglutarate = 3-(imidazol-4-yl)-2-oxopropyl phosphate + L-glutamate [RHEA:23744]
Step 9 of 9: histidinol dehydrogenase (EC 1.1.1.23). Genes: hisD (GNP35_04975, A0A6N8FBZ2)
  L-histidinol + 2 NAD(+) + H2O = L-histidine + 2 NADH + 3 H(+) [RHEA:20641]

Pathway: L-histidine biosynthesis (amino-acid biosynthesis) in Psychrosphaera haliotis.
